Organism: Phyllostachys edulis
Source: MapMan bin assignment (PLAZA 5.0)

Clathrin coated (CCV) machinery (100):
PH02Gene00173 PH02Gene00232 PH02Gene00300 PH02Gene00681 PH02Gene00839 PH02Gene00960 PH02Gene01093 PH02Gene01453 PH02Gene01588 PH02Gene01860 PH02Gene03490 PH02Gene03544 PH02Gene03821 PH02Gene04870 PH02Gene05254 PH02Gene05730 PH02Gene05830 PH02Gene06533 PH02Gene06575 PH02Gene07327 PH02Gene07349 PH02Gene08921 PH02Gene08924 PH02Gene10421 PH02Gene10509
PH02Gene10623 PH02Gene10828 PH02Gene10887 PH02Gene12705 PH02Gene14294 PH02Gene14529 PH02Gene14717 PH02Gene15531 PH02Gene15612 PH02Gene16398 PH02Gene17097 PH02Gene17250 PH02Gene17340 PH02Gene17487 PH02Gene18451 PH02Gene18542 PH02Gene18748 PH02Gene18927 PH02Gene19709 PH02Gene20424 PH02Gene20961 PH02Gene21092 PH02Gene21317 PH02Gene21562 PH02Gene22092
PH02Gene22706 PH02Gene22809 PH02Gene22887 PH02Gene23279 PH02Gene23300 PH02Gene23510 PH02Gene24222 PH02Gene25503 PH02Gene26110 PH02Gene26238 PH02Gene26848 PH02Gene27046 PH02Gene27529 PH02Gene27676 PH02Gene28766 PH02Gene29131 PH02Gene29435 PH02Gene29504 PH02Gene30269 PH02Gene30712 PH02Gene30921 PH02Gene31828 PH02Gene32117 PH02Gene33604 PH02Gene34097
PH02Gene34296 PH02Gene34707 PH02Gene35286 PH02Gene37006 PH02Gene38375 PH02Gene38682 PH02Gene38703 PH02Gene38925 PH02Gene39076 PH02Gene39275 PH02Gene39420 PH02Gene40209 PH02Gene40346 PH02Gene42459 PH02Gene42572 PH02Gene42735 PH02Gene43758 PH02Gene44411 PH02Gene47069 PH02Gene47289 PH02Gene48261 PH02Gene48368 PH02Gene49845 PH02Gene50770 PH02Gene51407

Coat protein recruiting (48):
PH02Gene00156, PH02Gene02403, PH02Gene03742, PH02Gene03784, PH02Gene04490, PH02Gene04493, PH02Gene04679, PH02Gene06990, PH02Gene06992, PH02Gene07138, PH02Gene08162, PH02Gene08637, PH02Gene08763, PH02Gene08912, PH02Gene09308, PH02Gene10253, PH02Gene10299, PH02Gene10328, PH02Gene11806, PH02Gene13953, PH02Gene14135, PH02Gene14629, PH02Gene15618, PH02Gene15906, PH02Gene16425,
PH02Gene19395, PH02Gene23617, PH02Gene25440, PH02Gene25677, PH02Gene26232, PH02Gene26757, PH02Gene27088, PH02Gene27172, PH02Gene27432, PH02Gene28137, PH02Gene33926, PH02Gene33960, PH02Gene34116, PH02Gene36843, PH02Gene39167, PH02Gene39666, PH02Gene40178, PH02Gene42024, PH02Gene45277, PH02Gene46452, PH02Gene46497, PH02Gene47583, PH02Gene47811

Vacuolar protein sorting (28):
PH02Gene01754, PH02Gene03419, PH02Gene08414, PH02Gene12415, PH02Gene13262, PH02Gene14910, PH02Gene20146, PH02Gene21082, PH02Gene22322, PH02Gene24069, PH02Gene24179, PH02Gene24775, PH02Gene24860, PH02Gene27618, PH02Gene28717, PH02Gene30707, PH02Gene31466, PH02Gene31701, PH02Gene32747, PH02Gene34229, PH02Gene35877, PH02Gene36069, PH02Gene38401, PH02Gene46392, PH02Gene47832,
PH02Gene48062, PH02Gene48218, PH02Gene48976

Tethering (267):
PH02Gene00110, PH02Gene00164, PH02Gene00212, PH02Gene00337, PH02Gene00462, PH02Gene01360, PH02Gene01386, PH02Gene01608, PH02Gene01994, PH02Gene02444, PH02Gene02817, PH02Gene02981, PH02Gene03114, PH02Gene03142, PH02Gene03157, PH02Gene03395, PH02Gene03592, PH02Gene03622, PH02Gene03655, PH02Gene04008, PH02Gene04252, PH02Gene04281, PH02Gene04442, PH02Gene04712, PH02Gene04802,
PH02Gene04945, PH02Gene04967, PH02Gene05049, PH02Gene05089, PH02Gene05175, PH02Gene05452, PH02Gene05852, PH02Gene06056, PH02Gene06085, PH02Gene06325, PH02Gene06680, PH02Gene06746, PH02Gene07044, PH02Gene07082, PH02Gene07101, PH02Gene07108, PH02Gene07359, PH02Gene07425, PH02Gene07430, PH02Gene07991, PH02Gene07992, PH02Gene08220, PH02Gene08346, PH02Gene08848, PH02Gene08849,
PH02Gene08997, PH02Gene09433, PH02Gene09442, PH02Gene09922, PH02Gene10052, PH02Gene10222, PH02Gene10380, PH02Gene10865, PH02Gene10998, PH02Gene11194, PH02Gene11416, PH02Gene11840, PH02Gene12010, PH02Gene12229, PH02Gene12532, PH02Gene12895, PH02Gene13119, PH02Gene13202, PH02Gene13604, PH02Gene13640, PH02Gene13753, PH02Gene13755, PH02Gene13894, PH02Gene13906, PH02Gene13988,
PH02Gene14054, PH02Gene14055, PH02Gene14240, PH02Gene14269, PH02Gene14316, PH02Gene14673, PH02Gene14735, PH02Gene14815, PH02Gene14858, PH02Gene14873, PH02Gene15077, PH02Gene15085, PH02Gene15124, PH02Gene15198, PH02Gene15263, PH02Gene15274, PH02Gene15368, PH02Gene15973, PH02Gene15987, PH02Gene15993, PH02Gene15995, PH02Gene16209, PH02Gene16335, PH02Gene16775, PH02Gene16795,
PH02Gene17155, PH02Gene17159, PH02Gene17275, PH02Gene17500, PH02Gene18039, PH02Gene18160, PH02Gene18221, PH02Gene18281, PH02Gene18523, PH02Gene18604, PH02Gene18642, PH02Gene18672, PH02Gene18905, PH02Gene19216, PH02Gene19392, PH02Gene19774, PH02Gene20632, PH02Gene20654, PH02Gene20658, PH02Gene20688, PH02Gene20855, PH02Gene20866, PH02Gene21141, PH02Gene21256, PH02Gene21467,
PH02Gene21639, PH02Gene21942, PH02Gene22137, PH02Gene22153, PH02Gene22791, PH02Gene22836, PH02Gene23542, PH02Gene23822, PH02Gene24114, PH02Gene24242, PH02Gene24419, PH02Gene24460, PH02Gene24660, PH02Gene25648, PH02Gene25749, PH02Gene25750, PH02Gene25944, PH02Gene25974, PH02Gene26197, PH02Gene26225, PH02Gene26234, PH02Gene26552, PH02Gene26636, PH02Gene26749, PH02Gene27147,
PH02Gene27175, PH02Gene27263, PH02Gene27453, PH02Gene27563, PH02Gene28301, PH02Gene28444, PH02Gene28546, PH02Gene28678, PH02Gene28927, PH02Gene29220, PH02Gene29230, PH02Gene29911, PH02Gene29912, PH02Gene29940, PH02Gene30310, PH02Gene30373, PH02Gene30434, PH02Gene30651, PH02Gene30660, PH02Gene30746, PH02Gene31028, PH02Gene31081, PH02Gene31184, PH02Gene31638, PH02Gene31852,
PH02Gene32090, PH02Gene32585, PH02Gene32594, PH02Gene33042, PH02Gene33365, PH02Gene33650, PH02Gene33701, PH02Gene33778, PH02Gene34002, PH02Gene34293, PH02Gene34467, PH02Gene34655, PH02Gene34755, PH02Gene34823, PH02Gene34999, PH02Gene35000, PH02Gene35360, PH02Gene35663, PH02Gene35975, PH02Gene36101, PH02Gene36166, PH02Gene36189, PH02Gene36284, PH02Gene36432, PH02Gene36513,
PH02Gene36955, PH02Gene37035, PH02Gene37293, PH02Gene37390, PH02Gene37498, PH02Gene37870, PH02Gene37942, PH02Gene38326, PH02Gene38612, PH02Gene38756, PH02Gene38781, PH02Gene39161, PH02Gene39639, PH02Gene39753, PH02Gene39801, PH02Gene39850, PH02Gene39890, PH02Gene40029, PH02Gene40087, PH02Gene40591, PH02Gene40592, PH02Gene40690, PH02Gene40724, PH02Gene40877, PH02Gene41096,
PH02Gene41131, PH02Gene41209, PH02Gene41219, PH02Gene41247, PH02Gene41349, PH02Gene41365, PH02Gene41924, PH02Gene42144, PH02Gene42345, PH02Gene42384, PH02Gene42385, PH02Gene42517, PH02Gene42967, PH02Gene43443, PH02Gene43449, PH02Gene43918, PH02Gene44273, PH02Gene44425, PH02Gene44849, PH02Gene45022, PH02Gene45099, PH02Gene45317, PH02Gene45509, PH02Gene46232, PH02Gene46322,
PH02Gene46739, PH02Gene46985, PH02Gene47056, PH02Gene47212, PH02Gene47213, PH02Gene47224, PH02Gene47512, PH02Gene47746, PH02Gene47847, PH02Gene47984, PH02Gene48551, PH02Gene49136, PH02Gene49849, PH02Gene50060, PH02Gene50247, PH02Gene50818, PH02Gene51408

Target membrane fusion (125):
PH02Gene00543, PH02Gene01424, PH02Gene02086, PH02Gene03759, PH02Gene04321, PH02Gene05634, PH02Gene05715, PH02Gene05820, PH02Gene06126, PH02Gene06512, PH02Gene06681, PH02Gene06787, PH02Gene06851, PH02Gene06857, PH02Gene08004, PH02Gene08825, PH02Gene09051, PH02Gene09760, PH02Gene10058, PH02Gene10239, PH02Gene10815, PH02Gene10924, PH02Gene11646, PH02Gene12149, PH02Gene12537,
PH02Gene12734, PH02Gene12874, PH02Gene13698, PH02Gene13771, PH02Gene13976, PH02Gene14001, PH02Gene14400, PH02Gene14611, PH02Gene14755, PH02Gene14816, PH02Gene15115, PH02Gene15197, PH02Gene15693, PH02Gene15770, PH02Gene16272, PH02Gene16410, PH02Gene17476, PH02Gene17895, PH02Gene17957, PH02Gene18418, PH02Gene19509, PH02Gene19777, PH02Gene19807, PH02Gene19944, PH02Gene19945,
PH02Gene20035, PH02Gene20109, PH02Gene20136, PH02Gene20468, PH02Gene20540, PH02Gene20656, PH02Gene21125, PH02Gene21947, PH02Gene22052, PH02Gene22164, PH02Gene22288, PH02Gene23214, PH02Gene23960, PH02Gene23964, PH02Gene24905, PH02Gene26122, PH02Gene26130, PH02Gene27252, PH02Gene27645, PH02Gene27686, PH02Gene27708, PH02Gene28148, PH02Gene28530, PH02Gene28790, PH02Gene28967,
PH02Gene29025, PH02Gene29089, PH02Gene29640, PH02Gene29657, PH02Gene29778, PH02Gene30049, PH02Gene31144, PH02Gene31566, PH02Gene32061, PH02Gene32371, PH02Gene32859, PH02Gene34494, PH02Gene34615, PH02Gene34874, PH02Gene35017, PH02Gene35182, PH02Gene35764, PH02Gene36026, PH02Gene36193, PH02Gene36350, PH02Gene36797, PH02Gene37095, PH02Gene37137, PH02Gene37273, PH02Gene37636,
PH02Gene37691, PH02Gene37797, PH02Gene38193, PH02Gene38860, PH02Gene39316, PH02Gene39823, PH02Gene40674, PH02Gene40675, PH02Gene41036, PH02Gene42449, PH02Gene43197, PH02Gene43925, PH02Gene44538, PH02Gene45245, PH02Gene45854, PH02Gene45980, PH02Gene46128, PH02Gene46413, PH02Gene46633, PH02Gene46730, PH02Gene47149, PH02Gene47726, PH02Gene47935, PH02Gene49910, PH02Gene50756

MapMan bin: Vesicle trafficking > post-Golgi trafficking
Identifier: 22.3
Parent bin: Vesicle trafficking
Child terms with annotated genes: Vesicle trafficking > post-Golgi trafficking > clathrin coated vesicle (CCV) machinery (100); Vesicle trafficking > post-Golgi trafficking > coat protein recruiting (48); Vesicle trafficking > post-Golgi trafficking > vacuolar protein sorting (28); Vesicle trafficking > post-Golgi trafficking > vesicle tethering (267); Vesicle trafficking > post-Golgi trafficking > target membrane fusion (125)
